Adenosylcobalamin biosynthesis in Bacterioplanes sanyensis

Class: Cofactor biosynthesis. Proteins placed by automatic annotation (unreviewed entries).

Sub-pathway: adenosylcobalamin from cob(II)yrinate a,c-diamide
Step 2 of 7: corrinoid adenosyltransferase (EC 2.5.1.17). Genes: CHH28_12425 (A0A222FK85)
  2 cob(II)yrinate a,c diamide + reduced [electron-transfer flavoprotein] + 2 ATP = 2 adenosylcob(III)yrinate a,c-diamide + 2 triphosphate + oxidized [electron-transfer flavoprotein] + 3 H(+) [RHEA:11528]
  2 cob(II)alamin + reduced [electron-transfer flavoprotein] + 2 ATP = 2 adenosylcob(III)alamin + 2 triphosphate + oxidized [electron-transfer flavoprotein] + 3 H(+) [RHEA:28671]
